octaprenyl diphosphate biosynthesis

Organism: Amaranthus hypochondriacus
Source: AhypochondriacusCyc enzyme list, placed on PMN pathways by enzyme name (computationally predicted pathway/genome database)

Identifier: PWY-5783
Pathway class: All-trans Polyprenyl Diphosphate Biosynthesis
Linked pathways: all-trans-octaprenyl diphosphate -> demethylmenaquinol-8 biosynthesis I; (2E,6E)-farnesyl diphosphate -> trans, trans-farnesyl diphosphate biosynthesis; all-trans-octaprenyl diphosphate -> demethylmenaquinol-8 biosynthesis I -> ubiquinol-8 biosynthesis (early decarboxylation)
Evidence in the reference record: experimental

Summary (from the reference record of this pathway):
In this pathway multiple units of isopentenyl diphosphate (IPP) undergo a series of polymerizations to form a polyisoprenoid chain.

The sequential addition of isoprenyl units to (2E,6E)-farnesyl diphosphate is performed by polyprenyl diphosphate synthase enzymes such as the Escherichia coli enzyme octaprenyl diphosphate synthase.

Additional isoprenoid units are added to a maximal length that is determined by the specific enzyme. Most organisms generate polyprenyl chains of predominantly one length. Once completed, the polyprenyl chain is incorporated into other molecules, such as quinones. The enzyme that attaches the polyprenyl chain to the quinone precursor molecule does not have a preference towards a particular length. Thus, the length of the polyprenyl chain in the mature quinone molecule is determined by the predominant polyprenyl diphosphate synthase enzyme of the organism.

In most organisms there is one type of a predominant quinone, with a specific polyprenyl chain length. However, most organisms also have minor amounts of quinones with a different polyprenyl chain length. Quinones containing chains of 8 prenyl units are found in all kingdoms of life. They are particularly common among the Archaea (in the form of menaquinone-8) and the Enterobacteriaceae. For a review detailing the distribution of polyprenyl chain length in different bacteria, see [PMID 7022156].

In Escherichia coli K-12 the initial addition of two isoprenyl units to form (2E,6E)-farnesyl diphosphate is catalyzed by geranyl diphosphate synthase / farnesyl diphosphate synthase, encoded by ispA. Additional isoprenoid units are added sequentially to a maximal length of 8 units by octaprenyl diphosphate synthase, encoded by ispB.

Steps:
1. (2E,6E)-farnesyl diphosphate + 5 3-methylbut-3-en-1-yl diphosphate => all-trans-octaprenyl diphosphate + 5 diphosphate (EC 2.5.1.90; RXN-8992)
   enzyme: all-trans-octaprenyl-diphosphate synthase, encoded by AH007965

Genes (1): AH007965
